A KEGG organism pathway
Organism: Pandoraea pulmonicola (Prokaryotes > Bacteria > Betaproteobacteria > Pandoraea)
Genes are placed on KEGG's reference pathway by orthology. The organism may not use every step.

## Reactions
Succinate semialdehyde => Succinate. Succinate semialdehyde + NAD+ + H2O <=> Succinate + NADH + H+ (R00713, EC 1.2.1.16). Catalysed by succinate-semialdehyde dehydrogenase / glutarate-semialdehyde dehydrogenase: gabD (RO07_01290), RO07_03925, gabD (RO07_14575).
Succinate semialdehyde => Succinate. Succinate semialdehyde + NADP+ + H2O <=> Succinate + NADPH + H+ (R00714, EC 1.2.1.16, 1.2.1.79). Catalysed by succinate-semialdehyde dehydrogenase / glutarate-semialdehyde dehydrogenase: gabD, RO07_03925.
L-Glutamate <=> Ammonia + 2-Oxoglutarate. L-Glutamate + NAD+ + H2O <=> 2-Oxoglutarate + Ammonia + NADH + H+ (R00243, EC 1.4.1.2, 1.4.1.3). Catalysed by glutamate dehydrogenase (NAD(P)+): RO07_12675; glutamate dehydrogenase: RO07_00400.
L-Glutamate <=> Ammonia + 2-Oxoglutarate. L-Glutamate + NADP+ + H2O <=> 2-Oxoglutarate + Ammonia + NADPH + H+ (R00248, EC 1.4.1.13, 1.4.1.3, 1.4.1.4). Catalysed by glutamate dehydrogenase (NAD(P)+): RO07_12675; glutamate dehydrogenase (NADP+): RO07_08640; glutamate synthase (NADPH) large chain: RO07_06645; glutamate synthase (NADPH) small chain: gltD (RO07_06640).
L-Glutamine + 2-Oxoglutarate => L-Glutamate. 2 L-Glutamate + NADP+ <=> L-Glutamine + 2-Oxoglutarate + NADPH + H+ (R00114, EC 1.4.1.13). Catalysed by glutamate synthase (NADPH) large chain: RO07_06645; glutamate synthase (NADPH) small chain: gltD.
L-Glutamate => L-Glutamine. ATP + L-Glutamate + Ammonia <=> ADP + Orthophosphate + L-Glutamine (R00253, EC 6.3.1.2). Catalysed by glutamine synthetase: RO07_09355, RO07_19110.
L-Glutamine => Ammonia + L-Glutamate. L-Glutamine + H2O <=> L-Glutamate + Ammonia (R00256, EC 6.3.5.5). Catalysed by carbamoyl-phosphate synthase large subunit: RO07_00150; carbamoyl-phosphate synthase small subunit: RO07_00160.
L-Glutamine => Carbamoyl phosphate. 2 ATP + L-Glutamine + HCO3- + H2O <=> 2 ADP + Orthophosphate + L-Glutamate + Carbamoyl phosphate (R00575, EC 6.3.5.5). Catalysed by carbamoyl-phosphate synthase large subunit: RO07_00150; carbamoyl-phosphate synthase small subunit: RO07_00160.
L-Glutamine => D-Glucosamine 6-phosphate. L-Glutamine + D-Fructose 6-phosphate <=> L-Glutamate + D-Glucosamine 6-phosphate (R00768, EC 2.6.1.16). Catalysed by glutamine---fructose-6-phosphate transaminase (isomerizing): RO07_09955, RO07_16920.
L-Glutamine => 5-Phosphoribosylamine. 5-Phosphoribosylamine + Diphosphate + L-Glutamate <=> L-Glutamine + 5-Phospho-alpha-D-ribose 1-diphosphate + H2O (R01072, EC 2.4.2.14). Catalysed by amidophosphoribosyltransferase: RO07_18290.
(S)-1-Pyrroline-5-carboxylate <=> L-Glutamate. (S)-1-Pyrroline-5-carboxylate + NAD+ + 2 H2O <=> L-Glutamate + NADH + H+ (R00707, EC 1.2.1.88). Catalysed by RHH-type transcriptional regulator, proline utilization regulon repressor / proline dehydrogenase / delta 1-pyrroline-5-carboxylate dehydrogenase: putA (RO07_07645).
(S)-1-Pyrroline-5-carboxylate <=> L-Glutamate. (S)-1-Pyrroline-5-carboxylate + NADP+ + 2 H2O <=> L-Glutamate + NADPH + H+ (R00708, EC 1.2.1.88). Catalysed by RHH-type transcriptional regulator, proline utilization regulon repressor / proline dehydrogenase / delta 1-pyrroline-5-carboxylate dehydrogenase: putA.
L-Alanine <=> Pyruvate. L-Alanine + 2-Oxoglutarate <=> Pyruvate + L-Glutamate (R00258, EC 2.6.1.2). Catalysed by alanine-synthesizing transaminase: RO07_19580.
Pyruvate => L-Alanine. L-Alanine + NAD+ + H2O <=> Pyruvate + Ammonia + NADH + H+ (R00396, EC 1.4.1.1). Catalysed by alanine dehydrogenase: RO07_17285.
L-Alanine => Pyruvate. L-Alanine + Glyoxylate <=> Pyruvate + Glycine (R00369, EC 2.6.1.44). Catalysed by alanine-glyoxylate transaminase / serine-glyoxylate transaminase / serine-pyruvate transaminase: RO07_01270.
L-Aspartate <=> Oxaloacetate. L-Aspartate + 2-Oxoglutarate <=> Oxaloacetate + L-Glutamate (R00355, EC 2.6.1.1). Catalysed by aspartate aminotransferase: RO07_15750.
L-Aspartate => Oxaloacetate. L-Aspartate + H2O + Oxygen <=> Oxaloacetate + Ammonia + Hydrogen peroxide (R00357, EC 1.4.3.16). Catalysed by L-aspartate oxidase: RO07_03085.
L-Aspartate => L-Alanine. L-Aspartate <=> L-Alanine + CO2 (R00397, EC 4.1.1.12). Catalysed by aspartate 4-decarboxylase: RO07_16525.
L-Asparagine => L-Aspartate. L-Asparagine + H2O <=> L-Aspartate + Ammonia (R00485, EC 3.5.1.1). Catalysed by L-asparaginase: RO07_19465, ansB (RO07_21390), RO07_24435; L-asparaginase / beta-aspartyl-peptidase: RO07_16420.
L-Aspartate => Fumarate. L-Aspartate <=> Fumarate + Ammonia (R00490, EC 4.3.1.1). Catalysed by aspartate ammonia-lyase: RO07_15540.
L-Aspartate <=> D-Aspartate (R00491, EC 5.1.1.13). Catalysed by aspartate racemase: RO07_00430.
L-Aspartate <=> L-Asparagine. ATP + L-Aspartate + L-Glutamine + H2O <=> AMP + Diphosphate + L-Asparagine + L-Glutamate (R00578, EC 6.3.5.4). Catalysed by asparagine synthase (glutamine-hydrolysing): RO07_07405.
L-Aspartate => N6-(1,2-Dicarboxyethyl)-AMP. GTP + IMP + L-Aspartate <=> GDP + Orthophosphate + N6-(1,2-Dicarboxyethyl)-AMP (R01135, EC 6.3.4.4). Catalysed by adenylosuccinate synthase: RO07_10970, RO07_18710.
N6-(1,2-Dicarboxyethyl)-AMP => Fumarate. N6-(1,2-Dicarboxyethyl)-AMP <=> Fumarate + AMP (R01083, EC 4.3.2.2). Catalysed by adenylosuccinate lyase: RO07_13005.
L-Aspartate => N-Carbamoyl-L-aspartate. Carbamoyl phosphate + L-Aspartate <=> Orthophosphate + N-Carbamoyl-L-aspartate (R01397, EC 2.1.3.2). Catalysed by aspartate carbamoyltransferase catalytic subunit: RO07_00665, RO07_04835.
L-Aspartate => N-(L-Arginino)succinate. ATP + L-Citrulline + L-Aspartate <=> AMP + Diphosphate + N-(L-Arginino)succinate (R01954, EC 6.3.4.5). Catalysed by argininosuccinate synthase: RO07_10155.
N-(L-Arginino)succinate => Fumarate. N-(L-Arginino)succinate <=> Fumarate + L-Arginine (R01086, EC 4.3.2.1). Catalysed by argininosuccinate lyase: RO07_12435, RO07_15360.

## Compounds on the reference map, across all species
Ammonia; Pyruvate; L-Glutamate; 2-Oxoglutarate; Oxaloacetate; L-Alanine; Succinate; L-Aspartate; L-Glutamine; Fumarate; L-Asparagine; Citrate; Carbamoyl phosphate; Succinate semialdehyde; 4-Aminobutanoate; D-Glucosamine 6-phosphate; D-Aspartate; N-Carbamoyl-L-aspartate; 2-Oxoglutaramate; N-Acetyl-L-aspartate; 2-Oxosuccinamate; 5-Phosphoribosylamine; N-(L-Arginino)succinate; N6-(1,2-Dicarboxyethyl)-AMP; (S)-1-Pyrroline-5-carboxylate; N-Acetylaspartylglutamate; beta-Citryl-L-glutamate; N-Acetylaspartylglutamylglutamate

Name of this pathway: Alanine, aspartate and glutamate metabolism - Pandoraea pulmonicola
KEGG pathway ppul00250
Class: Metabolism > Amino acid metabolism

## Related pathways
Glycolysis / Gluconeogenesis; Citrate cycle (TCA cycle); Arginine biosynthesis; Purine metabolism; Pyrimidine metabolism; Glycine, serine and threonine metabolism; Monobactam biosynthesis; Lysine biosynthesis; Arginine and proline metabolism; Histidine metabolism; beta-Alanine metabolism; Cyanoamino acid metabolism; D-Amino acid metabolism; Glutathione metabolism; Amino sugar and nucleotide sugar metabolism; Pyruvate metabolism; Glyoxylate and dicarboxylate metabolism; Butanoate metabolism; C5-Branched dibasic acid metabolism; Nicotinate and nicotinamide metabolism; Pantothenate and CoA biosynthesis; Porphyrin metabolism; Nitrogen metabolism
